GAPFILLING (hanpo-GEM): Galactose metabolism
Organism: Ogataea polymorpha
9 reactions and 8 genes.

1. alpha-glucosidase, EC 3.2.1.10, 3.2.1.20
   H2O + maltose -> 2 D-glucose  (cytoplasm)
   Genes: Hanpo2_15360
   Note: Included by getModelFromHomology

2. hexokinase (D-glucose:ATP), EC 2.7.1.1, 2.7.1.2
   ATP + D-glucose -> ADP + D-glucose 6-phosphate + H+  (cytoplasm)
   Genes: Hanpo2_51058 or Hanpo2_99403
   Note: Included by getModelFromHomology

3. phosphoglucomutase, EC 5.4.2.2
   D-glucose 6-phosphate <-> D-glucose 1-phosphate  (cytoplasm)
   Genes: Hanpo2_102034
   Note: Included by getModelFromHomology

4. UTP-glucose-1-phosphate uridylyltransferase, EC 2.7.7.9
   D-glucose 1-phosphate + H+ + UTP <-> diphosphate + UDP-D-glucose  (cytoplasm)
   Genes: Hanpo2_17354
   Note: Included by getModelFromHomology

5. hexokinase (D-fructose:ATP), EC 2.7.1.1
   ATP + D-fructose -> ADP + D-fructose 6-phosphate + H+  (cytoplasm)
   Genes: Hanpo2_51058 or Hanpo2_99403
   Note: Included by getModelFromHomology

6. phosphofructokinase, EC 2.7.1.11
   ATP + D-fructose 6-phosphate -> ADP + D-fructose 1,6-bisphosphate + H+  (cytoplasm)
   Genes: (Hanpo2_16992 and Hanpo2_15722) or Hanpo2_15722 or Hanpo2_16992
   Note: Included by getModelFromHomology

7. hexokinase (D-mannose:ATP), EC 2.7.1.1
   ATP + D-mannose -> ADP + D-mannose 6-phosphate + H+  (cytoplasm)
   Genes: Hanpo2_51058 or Hanpo2_99403
   Note: Included by getModelFromHomology

8. phosphofructokinase (s7p), EC 2.7.1.11
   ATP + sedoheptulose 7-phosphate -> ADP + H+ + sedoheptulose 1,7-bisphosphate  (cytoplasm)
   Genes: (Hanpo2_16992 and Hanpo2_15722) or Hanpo2_15722 or Hanpo2_16992
   Note: Included by getModelFromHomology

9. phosphopentomutase, EC 5.4.2.2, 5.4.2.7
   alpha-D-ribose 1-phosphate(2-) <-> ribose-5-phosphate  (cytoplasm)
   Genes: Hanpo2_102034 or Hanpo2_75847
   Note: Included by getModelFromHomology